(R)-pantothenate biosynthesis in Methylobacterium durans

Class: Cofactor biosynthesis. Proteins placed by automatic annotation (unreviewed entries).

Sub-pathway: (R)-pantoate from 3-methyl-2-oxobutanoate
Step 1 of 2: 3-methyl-2-oxobutanoate hydroxymethyltransferase (EC 2.1.2.11). Genes: panB (DK389_02740, A0A2U8W0S7), panB (DK389_09940, A0A2U8W582)
  (6R)-5,10-methylene-5,6,7,8-tetrahydrofolate + 3-methyl-2-oxobutanoate + H2O = 2-dehydropantoate + (6S)-5,6,7,8-tetrahydrofolate [RHEA:11824]
Step 2 of 2: 2-dehydropantoate 2-reductase (EC 1.1.1.169). Genes: DK389_04355 (A0A2U8W1E9), DK389_10925 (A0A2U8W4B0), DK389_05190 (A0A2U8WDU3)
  (R)-pantoate + NADP(+) = 2-dehydropantoate + NADPH + H(+) [RHEA:16233]

Sub-pathway: (R)-pantothenate from (R)-pantoate and beta-alanine
Step 1 of 1: pantoate--beta-alanine ligase (AMP-forming) (EC 6.3.2.1). Genes: panC (DK389_11145, A0A2U8W6P0)
  (R)-pantoate + beta-alanine + ATP = (R)-pantothenate + AMP + diphosphate + H(+) [RHEA:10912]
